Cytoskeleton organisation > nuclear dynamics > nuclear movement > SUN-WIP cytoskeleton-nucleoskeleton-linker complex > inner nuclear envelope component Cter-SUN
Lactuca sativa, MapMan bin assignment (PLAZA 5.0)

Identifier: 20.4.2.1.1
Parent bin: Cytoskeleton organisation > nuclear dynamics > nuclear movement > SUN-WIP cytoskeleton-nucleoskeleton-linker complex

Genes assigned to this bin (4):
Lsat_1_v5_gn_7_65181 Lsat_1_v5_gn_1_105040 Lsat_1_v5_gn_4_103680 Lsat_1_v5_gn_1_105000
